Pathway: Novobiocin biosynthesis - Natronosalvus halobius
KEGG pathway halv00401
Organism: Natronosalvus halobius (Prokaryotes > Archaea > Methanobacteriota > Natronosalvus)
Projected from a reference pathway through KEGG orthologs, so not all of it need apply to this organism.
Class: Metabolism > Biosynthesis of other secondary metabolites

## Reactions
  L-Tyrosine <=> 3-(4-Hydroxyphenyl)pyruvate. L-Tyrosine + 2-Oxoglutarate <=> 3-(4-Hydroxyphenyl)pyruvate + L-Glutamate (R00734, EC 2.6.1.1, 2.6.1.9). Catalysed by aspartate aminotransferase: NGM15_02980, NGM15_07910, NGM15_08810; histidinol-phosphate aminotransferase: hisC (NGM15_05565).
  Prephenate => 3-(4-Hydroxyphenyl)pyruvate. Prephenate + NAD+ <=> 3-(4-Hydroxyphenyl)pyruvate + CO2 + NADH + H+ (R01728, EC 1.3.1.12). Catalysed by prephenate dehydrogenase: NGM15_08170.
